A KEGG organism pathway
Organism: Intestinibacter bartlettii (Prokaryotes > Bacteria > Clostridia > Intestinibacter)
Genes are placed on KEGG's reference pathway by orthology. The organism may not use every step.
Only part of this genome's gene assignments is listed here.

Reaction sequence 1 (genes listed for only part of it):
1. Malonyl-[acyl-carrier protein] => Malonyl-[acp] methyl ester. Reaction R09543.
2. Malonyl-[acp] methyl ester => 3-Ketoglutaryl-[acp] methyl ester. Malonyl-[acp] methyl ester + Malonyl-[acyl-carrier protein] <=> 3-Ketoglutaryl-[acp] methyl ester + CO2 + Acyl-carrier protein (R10115, EC 2.3.1.179). Catalysed by 3-oxoacyl-[acyl-carrier-protein] synthase II: fabF (NQ514_04780).
3. 3-Ketoglutaryl-[acp] methyl ester => 3-Hydroxyglutaryl-[acp] methyl ester. 3-Ketoglutaryl-[acp] methyl ester + NADPH + H+ <=> 3-Hydroxyglutaryl-[acp] methyl ester + NADP+ (R10116, EC 1.1.1.100). Catalysed by 3-oxoacyl-[acyl-carrier protein] reductase: fabG (NQ514_04775), fabG (NQ514_07955).
4. 3-Hydroxyglutaryl-[acp] methyl ester => Enoylglutaryl-[acp] methyl ester. 3-Hydroxyglutaryl-[acp] methyl ester <=> Enoylglutaryl-[acp] methyl ester + H2O (R10117, EC 4.2.1.59). Catalysed by 3-hydroxyacyl-[acyl-carrier-protein] dehydratase: fabZ (NQ514_04790).
5. Enoylglutaryl-[acp] methyl ester => Glutaryl-[acp] methyl ester. Reaction R10118.
6. Glutaryl-[acp] methyl ester => 3-Ketopimeloyl-[acp] methyl ester. Glutaryl-[acp] methyl ester + Malonyl-[acyl-carrier protein] <=> 3-Ketopimeloyl-[acp] methyl ester + CO2 + Acyl-carrier protein (R10119, EC 2.3.1.179). Catalysed by 3-oxoacyl-[acyl-carrier-protein] synthase II: fabF.
7. 3-Ketopimeloyl-[acp] methyl ester => 3-Hydroxypimeloyl-[acp] methyl ester. 3-Ketopimeloyl-[acp] methyl ester + NADPH + H+ <=> 3-Hydroxypimeloyl-[acp] methyl ester + NADP+ (R10120, EC 1.1.1.100). Catalysed by 3-oxoacyl-[acyl-carrier protein] reductase: fabG.
8. 3-Hydroxypimeloyl-[acp] methyl ester => Enoylpimeloyl-[acp] methyl ester. 3-Hydroxypimeloyl-[acp] methyl ester <=> Enoylpimeloyl-[acp] methyl ester + H2O (R10121, EC 4.2.1.59). Catalysed by 3-hydroxyacyl-[acyl-carrier-protein] dehydratase: fabZ.
9. Enoylpimeloyl-[acp] methyl ester => Pimeloyl-[acyl-carrier protein] methyl ester. Reaction R10122.
10. Pimeloyl-[acyl-carrier protein] methyl ester => Pimeloyl-[acyl-carrier protein]. Reaction R09725.

Further reactions:
- Dethiobiotin => Biotin. Dethiobiotin + Sulfur donor + 2 S-Adenosyl-L-methionine + 2 e- + 2 H+ <=> Biotin + 2 L-Methionine + 2 5'-Deoxyadenosine (R01078, EC 2.8.1.6). Catalysed by biotin synthase: hydE (NQ514_02845).
- Biotin => Biotinyl-5'-AMP. ATP + Biotin <=> Diphosphate + Biotinyl-5'-AMP (R01074, EC 6.3.4.15). Catalysed by BirA family transcriptional regulator, biotin operon repressor / biotin---[acetyl-CoA-carboxylase] ligase: NQ514_00510.
- Biotinyl-5'-AMP => Holo-[carboxylase]. Biotinyl-5'-AMP + Apo-[carboxylase] <=> AMP + Holo-[carboxylase] (R05145, EC 6.3.4.15). Catalysed by BirA family transcriptional regulator, biotin operon repressor / biotin---[acetyl-CoA-carboxylase] ligase: NQ514_00510.

Name of this pathway: Biotin metabolism - Intestinibacter bartlettii
KEGG pathway ibr00780
Class: Metabolism > Metabolism of cofactors and vitamins
